A KEGG organism pathway
Organism: Kyrpidia spormannii (Prokaryotes > Bacteria > Bacilli > Kyrpidia)
Derived from the reference map by orthology, which does not show that the pathway is active here.

Reactions:
* D-Glucose 1-phosphate => UDP-glucose. UTP + D-Glucose 1-phosphate <=> Diphosphate + UDP-glucose (R00289, EC 2.7.7.9). Catalysed by UTP--glucose-1-phosphate uridylyltransferase: galU (CVV65_01465).
* D-Glucose 1-phosphate <=> D-Glucose 6-phosphate (R08639, EC 5.4.2.2). Catalysed by phosphoglucomutase: CVV65_01945.
* D-Glucose => D-Glucose 6-phosphate. ATP + D-Glucose <=> ADP + D-Glucose 6-phosphate (R00299, EC 2.7.1.2). Catalysed by glucokinase: CVV65_12065.
* D-Glucose 6-phosphate <=> D-Fructose 6-phosphate (R00771, EC 5.3.1.9). Catalysed by glucose-6-phosphate isomerase: CVV65_06905.
* Sucrose 6'-phosphate => Sucrose. Sucrose 6'-phosphate + H2O <=> Sucrose + Orthophosphate (R00805, EC 3.1.3.24). Catalysed by sucrose-6-phosphatase: CVV65_03215.
* D-Fructose => D-Fructose 6-phosphate. ATP + D-Fructose <=> ADP + D-Fructose 6-phosphate (R00760, EC 2.7.1.4). Catalysed by fructokinase: CVV65_09395.

The pathway described above: Starch and sucrose metabolism - Kyrpidia spormannii
KEGG pathway kyr00500
Class: Metabolism > Carbohydrate metabolism
